Secondary metabolism > phenolics > flavonoid biosynthesis > anthocyanidins
Sorghum bicolor, MapMan bin assignment (PLAZA 5.0)

Identifier: 9.2.2.10
Parent bin: Secondary metabolism > phenolics > flavonoid biosynthesis
Child terms with annotated genes: Secondary metabolism > phenolics > flavonoid biosynthesis > anthocyanidins > dihydroflavonol 4-reductase (4); Secondary metabolism > phenolics > flavonoid biosynthesis > anthocyanidins > anthocyanidin synthase (1)

Secondary metabolism > phenolics > flavonoid biosynthesis > anthocyanidins > dihydroflavonol 4-reductase (4):
LOC8075972, LOC8058202, LOC8058203, LOC8076097

Secondary metabolism > phenolics > flavonoid biosynthesis > anthocyanidins > anthocyanidin synthase (1):
- LOC8074150 (leucoanthocyanidin dioxygenase)
